Fatty acids biosynthesis in Thiosulfativibrio zosterae AkT22

Genome GCF_011398155.1 (Gammaproteobacteria); 12 of 15 orthologous groups present.

- AccA, Acetyl-CoA carboxylase alpha subunit (COG0825; EC 6.4.1.2): THMIRH_RS07785 (WP_173291553.1, 318 aa)
  hydrogencarbonate + acetyl-CoA + ATP = malonyl-CoA + ADP + phosphate + H(+)
- AccB, Biotin carboxyl carrier protein (COG0511): THMIRH_RS03150 (WP_173290666.1, 156 aa)
- AccC, Biotin carboxylase (COG0439; EC 6.3.4.14): THMIRH_RS03145 (WP_173290664.1, 449 aa)
  N(6)-biotinyl-L-lysyl-[protein] + hydrogencarbonate + ATP = N(6)-carboxybiotinyl-L-lysyl-[protein] + ADP + phosphate + H(+)
- AccD, Acetyl-CoA carboxylase beta subunit (COG0777; EC 6.4.1.2): THMIRH_RS08680 (WP_173291713.1, 284 aa)
  hydrogencarbonate + acetyl-CoA + ATP = malonyl-CoA + ADP + phosphate + H(+)
- FabD, Malonyl CoA-acyl carrier protein transacylase (COG0331; EC 2.3.1.39): THMIRH_RS07955 (WP_173291583.1, 307 aa)
  holo-[ACP] + malonyl-CoA = malonyl-[ACP] + CoA
- FabH, 3-oxoacyl-[acyl-carrier-protein] synthase III (COG0332; EC 2.3.1.41;EC 2.3.1.180): THMIRH_RS07960 (WP_279585847.1, 325 aa)
  a fatty acyl-[ACP] + malonyl-[ACP] + H(+) = a 3-oxoacyl-[ACP] + holo-[ACP] + CO2; malonyl-[ACP] + acetyl-CoA + H(+) = 3-oxobutanoyl-[ACP] + CO2 + CoA
- FabG, 3-oxoacyl-[acyl-carrier-protein] reductase (COG1028; EC 1.1.1.100): THMIRH_RS01715 (WP_173290151.1, 234 aa), THMIRH_RS04250 (WP_173290922.1, 234 aa), THMIRH_RS06835 (WP_173291381.1, 242 aa), THMIRH_RS07950 (WP_173291582.1, 245 aa), THMIRH_RS11755 (WP_243831453.1, 263 aa)
  a (3R)-hydroxyacyl-[ACP] + NADP(+) = a 3-oxoacyl-[ACP] + NADPH + H(+)
- FabA, 3-hydroxymyristoyl/3-hydroxydecanoyl-[acyl carrier protein] dehydratase (COG0764; EC 4.2.1.59): THMIRH_RS01290 (WP_173289995.1, 171 aa), THMIRH_RS07090 (WP_173291430.1, 145 aa)
  a (3R)-hydroxyacyl-[ACP] = a (2E)-enoyl-[ACP] + H2O
- FabI, Enoyl-[acyl-carrier-protein] reductase (COG0623; EC 1.3.1.9): THMIRH_RS06625 (WP_173291341.1, 258 aa)
  a 2,3-saturated acyl-[ACP] + NAD(+) = a (2E)-enoyl-[ACP] + NADH + H(+)
- FabB, 3-oxoacyl-[acyl-carrier-protein] synthase (COG0304; EC 2.3.1.41): THMIRH_RS01295 (WP_173289997.1, 406 aa), THMIRH_RS07940 (WP_173291580.1, 412 aa)
  a fatty acyl-[ACP] + malonyl-[ACP] + H(+) = a 3-oxoacyl-[ACP] + holo-[ACP] + CO2
- CaiA, Acyl-CoA dehydrogenase (COG1960; EC 1.3.99.-): THMIRH_RS07695 (WP_173291536.1, 360 aa)
- AcpP, Acyl carrier protein (COG0236): THMIRH_RS07945 (WP_173291581.1, 79 aa)
Not found in this genome: PaaJ (COG0183), FadB (COG1250), CaiD (COG1024)
